Methionine biosynthesis in Mesorhizobium japonicum MAFF 303099

Genome GCF_000009625.1 (Alphaproteobacteria); 8 of 10 orthologous groups present.

- ThrA, Homoserine dehydrogenase (COG0460; EC 1.1.1.3): MAFF_RS04860 (WP_010909769.1, 437 aa)
- MetC, Cystathionine gamma-synthase (COG0626; EC 2.5.1.48): MAFF_RS04540 (WP_010909708.1, 395 aa), MAFF_RS07380 (WP_010910263.1, 371 aa), MAFF_RS07580 (WP_010910303.1, 427 aa), MAFF_RS18575 (WP_010912486.1, 394 aa), MAFF_RS23135 (WP_010913398.1, 396 aa), MAFF_RS25235 (WP_244420605.1, 50 aa), MAFF_RS33135 (WP_044550107.1, 393 aa), MAFF_RS35420 (WP_010916014.1, 391 aa)
- MET2, Homoserine O-acetyltransferase (COG2021; EC 2.3.1.31): MAFF_RS14950 (WP_010911753.1, 389 aa)
- MET17, O-acetylhomoserine sulfhydrylase (COG2873; EC 2.5.1.49): MAFF_RS34400 (WP_010915644.1, 426 aa)
- MetE, Methionine synthase II (cobalamin-independent) (COG0620; EC 2.1.1.14): MAFF_RS25050 (WP_010913785.1, 776 aa)
- MetH1, Methionine synthase I (cobalamin-dependent), methyltransferase domain (COG0646; EC 2.1.1.13): MAFF_RS06065 (WP_010909999.1, 340 aa)
- MetH2, Methionine synthase I, cobalamin-binding domain (COG1410; EC 2.1.1.13): MAFF_RS06145 (WP_010910015.1, 324 aa)
- MetK, S-adenosylmethionine synthetase (COG0192; EC 2.5.1.6): MAFF_RS22735 (WP_010913316.1, 421 aa), MAFF_RS25020 (WP_010913778.1, 391 aa)
Not found in this genome: MetA (COG1897), MetK2 (COG1812)
